A KEGG organism pathway
Organism: Campylobacter helveticus (Prokaryotes > Bacteria > Campylobacterota > Campylobacter)
Genes are placed on KEGG's reference pathway by orthology. The organism may not use every step.

[Reaction sequence 1]
1. IMP => Xanthosine 5'-phosphate. IMP + NAD+ + H2O <=> Xanthosine 5'-phosphate + NADH + H+ (R01130, EC 1.1.1.205). Catalysed by IMP dehydrogenase: guaB (CHELV3228_0443).
2. Xanthosine 5'-phosphate => GMP. ATP + Xanthosine 5'-phosphate + Ammonia <=> AMP + Diphosphate + GMP (R01230, EC 6.3.5.2). Catalysed by GMP synthase (glutamine-hydrolysing): CHELV3228_0390. Alternatively: ATP + Xanthosine 5'-phosphate + L-Glutamine + H2O <=> AMP + Diphosphate + GMP + L-Glutamate (R01231, EC 6.3.5.2). Catalysed by GMP synthase (glutamine-hydrolysing): CHELV3228_0390.
3. GMP <=> GDP. ATP + GMP <=> ADP + GDP (R00332, EC 2.7.4.8). Catalysed by guanylate kinase: gmk (CHELV3228_0473).
4. GDP <=> GTP. ATP + GDP <=> ADP + GTP (R00330, EC 2.7.4.6). Catalysed by nucleoside-diphosphate kinase: ndk (CHELV3228_0604).

[Reaction sequence 2]
1. IMP => N6-(1,2-Dicarboxyethyl)-AMP. GTP + IMP + L-Aspartate <=> GDP + Orthophosphate + N6-(1,2-Dicarboxyethyl)-AMP (R01135, EC 6.3.4.4). Catalysed by adenylosuccinate synthase: purA (CHELV3228_1734).
2. N6-(1,2-Dicarboxyethyl)-AMP => AMP. N6-(1,2-Dicarboxyethyl)-AMP <=> Fumarate + AMP (R01083, EC 4.3.2.2). Catalysed by adenylosuccinate lyase: purB (CHELV3228_0036).
3. AMP <=> ADP. ATP + AMP <=> 2 ADP (R00127, EC 2.7.4.3). Catalysed by adenylate kinase: adk (CHELV3228_0969).
4. ADP <=> ATP. ATP + NDP <=> ADP + Nucleoside triphosphate (R00331, EC 2.7.4.6). Catalysed by nucleoside-diphosphate kinase: ndk.

[Reaction sequence 3]
1. ADP => dADP. dADP + Thioredoxin disulfide + H2O <=> Thioredoxin + ADP (R02017, EC 1.17.4.1). Catalysed by ribonucleoside-diphosphate reductase alpha chain: nrdA (CHELV3228_0035); ribonucleoside-diphosphate reductase beta chain: nrdB (CHELV3228_1740).
2. dADP <=> dATP. ATP + dADP <=> ADP + dATP (R01137, EC 2.7.4.6). Catalysed by nucleoside-diphosphate kinase: ndk.
3. New starting compound: GDP => dGDP. dGDP + Thioredoxin disulfide + H2O <=> GDP + Thioredoxin (R02019, EC 1.17.4.1). Catalysed by ribonucleoside-diphosphate reductase alpha chain: nrdA; ribonucleoside-diphosphate reductase beta chain: nrdB.
4. dGDP <=> dGTP. ATP + dGDP <=> ADP + dGTP (R01857, EC 2.7.4.6). Catalysed by nucleoside-diphosphate kinase: ndk.
5. New starting compound: CDP => dCDP. dCDP + Thioredoxin disulfide + H2O <=> Thioredoxin + CDP (R02024, EC 1.17.4.1). Catalysed by ribonucleoside-diphosphate reductase alpha chain: nrdA; ribonucleoside-diphosphate reductase beta chain: nrdB.
6. dCDP => dCTP. ATP + dCDP <=> ADP + dCTP (R02326, EC 2.7.4.6). Catalysed by nucleoside-diphosphate kinase: ndk.
7. New starting compound: UDP => dUDP. dUDP + Thioredoxin disulfide + H2O <=> Thioredoxin + UDP (R02018, EC 1.17.4.1). Catalysed by ribonucleoside-diphosphate reductase alpha chain: nrdA; ribonucleoside-diphosphate reductase beta chain: nrdB.
8. dUDP => dUTP. ATP + dUDP <=> ADP + dUTP (R02331, EC 2.7.4.6). Catalysed by nucleoside-diphosphate kinase: ndk.

[Reaction sequence 4 (genes listed for only part of it)]
1. 5-Phospho-alpha-D-ribose 1-diphosphate + L-Glutamine => 5-Phosphoribosylamine. 5-Phosphoribosylamine + Diphosphate + L-Glutamate <=> L-Glutamine + 5-Phospho-alpha-D-ribose 1-diphosphate + H2O (R01072, EC 2.4.2.14). Catalysed by amidophosphoribosyltransferase: purF (CHELV3228_0227).
2. 5-Phosphoribosylamine => 5'-Phosphoribosylglycinamide. ATP + 5-Phosphoribosylamine + Glycine <=> ADP + Orthophosphate + 5'-Phosphoribosylglycinamide (R04144, EC 6.3.4.13). Catalysed by phosphoribosylamine---glycine ligase: purD (CHELV3228_1230).
3. 5'-Phosphoribosylglycinamide => 5'-Phosphoribosyl-N-formylglycinamide. 10-Formyltetrahydrofolate + 5'-Phosphoribosylglycinamide <=> Tetrahydrofolate + 5'-Phosphoribosyl-N-formylglycinamide (R04325, EC 2.1.2.2). Catalysed by phosphoribosylglycinamide formyltransferase 1: purN (CHELV3228_0305).
4. 5'-Phosphoribosyl-N-formylglycinamide => 2-(Formamido)-N1-(5'-phosphoribosyl)acetamidine. ATP + 5'-Phosphoribosyl-N-formylglycinamide + L-Glutamine + H2O <=> ADP + Orthophosphate + 2-(Formamido)-N1-(5'-phosphoribosyl)acetamidine + L-Glutamate (R04463, EC 6.3.5.3). Catalysed by phosphoribosylformylglycinamidine synthase subunit PurS: purS (CHELV3228_1564); phosphoribosylformylglycinamidine synthase subunit PurQ / glutaminase: purQ (CHELV3228_1565); phosphoribosylformylglycinamidine synthase subunit PurL: purL (CHELV3228_0797).
5. 2-(Formamido)-N1-(5'-phosphoribosyl)acetamidine => Aminoimidazole ribotide. ATP + 2-(Formamido)-N1-(5'-phosphoribosyl)acetamidine <=> ADP + Orthophosphate + Aminoimidazole ribotide (R04208, EC 6.3.3.1). Catalysed by phosphoribosylformylglycinamidine cyclo-ligase: purM (CHELV3228_1642).
6. Aminoimidazole ribotide => 5-Carboxyamino-1-(5-phospho-D-ribosyl)imidazole. Reaction R07404. No gene is listed for this step.
7. 5-Carboxyamino-1-(5-phospho-D-ribosyl)imidazole <=> 1-(5-Phospho-D-ribosyl)-5-amino-4-imidazolecarboxylate (R07405, EC 5.4.99.18). Catalysed by 5-(carboxyamino)imidazole ribonucleotide mutase: purE (CHELV3228_1184).
8. 1-(5-Phospho-D-ribosyl)-5-amino-4-imidazolecarboxylate <=> 1-(5'-Phosphoribosyl)-5-amino-4-(N-succinocarboxamide)-imidazole. ATP + 1-(5-Phospho-D-ribosyl)-5-amino-4-imidazolecarboxylate + L-Aspartate <=> ADP + Orthophosphate + 1-(5'-Phosphoribosyl)-5-amino-4-(N-succinocarboxamide)-imidazole (R04591, EC 6.3.2.6). Catalysed by phosphoribosylaminoimidazole-succinocarboxamide synthase: purC (CHELV3228_1563).
9. 1-(5'-Phosphoribosyl)-5-amino-4-(N-succinocarboxamide)-imidazole <=> 1-(5'-Phosphoribosyl)-5-amino-4-imidazolecarboxamide. 1-(5'-Phosphoribosyl)-5-amino-4-(N-succinocarboxamide)-imidazole <=> Fumarate + 1-(5'-Phosphoribosyl)-5-amino-4-imidazolecarboxamide (R04559, EC 4.3.2.2). Catalysed by adenylosuccinate lyase: purB.
10. 1-(5'-Phosphoribosyl)-5-amino-4-imidazolecarboxamide => 1-(5'-Phosphoribosyl)-5-formamido-4-imidazolecarboxamide. 10-Formyltetrahydrofolate + 1-(5'-Phosphoribosyl)-5-amino-4-imidazolecarboxamide <=> Tetrahydrofolate + 1-(5'-Phosphoribosyl)-5-formamido-4-imidazolecarboxamide (R04560, EC 2.1.2.3). Catalysed by phosphoribosylaminoimidazolecarboxamide formyltransferase / IMP cyclohydrolase: purH (CHELV3228_1138).
11. 1-(5'-Phosphoribosyl)-5-formamido-4-imidazolecarboxamide <=> IMP. IMP + H2O <=> 1-(5'-Phosphoribosyl)-5-formamido-4-imidazolecarboxamide (R01127, EC 3.5.4.10). Catalysed by phosphoribosylaminoimidazolecarboxamide formyltransferase / IMP cyclohydrolase: purH.

[Reaction sequence 5 (genes listed for only part of it)]
1. AMP => IMP. Reaction R00181. No gene is listed for this step.
2. IMP => Inosine. IMP + H2O <=> Inosine + Orthophosphate (R01126, EC 3.1.3.5). Catalysed by 5'/3'-nucleotidase: surE (CHELV3228_1403).
3. From the substrate of step 1: AMP => Adenosine. AMP + H2O <=> Adenosine + Orthophosphate (R00183, EC 3.1.3.5). Catalysed by 5'/3'-nucleotidase: surE.
4. Adenosine => Inosine. Adenosine + H2O <=> Inosine + Ammonia (R01560, EC 3.5.4.4). Catalysed by purine-nucleoside/S-methyl-5'-thioadenosine phosphorylase / adenosine deaminase: CHELV3228_0780.
5. Inosine <=> Hypoxanthine. Inosine + Orthophosphate <=> Hypoxanthine + alpha-D-Ribose 1-phosphate (R01863, EC 2.4.2.1). Catalysed by purine-nucleoside/S-methyl-5'-thioadenosine phosphorylase / adenosine deaminase: CHELV3228_0780.
6. Hypoxanthine => Xanthine. Reaction R01768 or R01769. No gene is listed for this step.
7. Xanthine => Urate. Reaction R02103 or R02107. No gene is listed for this step.

[Reaction sequence 6 (genes listed for only part of it)]
1. GMP => Guanosine. GMP + H2O <=> Guanosine + Orthophosphate (R01227, EC 3.1.3.5). Catalysed by 5'/3'-nucleotidase: surE.
2. Guanosine <=> Guanine. Guanosine + Orthophosphate <=> Guanine + alpha-D-Ribose 1-phosphate (R02147, EC 2.4.2.1). Catalysed by purine-nucleoside/S-methyl-5'-thioadenosine phosphorylase / adenosine deaminase: CHELV3228_0780.
3. Guanine => Xanthine. Reaction R01676. No gene is listed for this step.
4. Xanthine => Urate. Reaction R02103 or R02107. No gene is listed for this step.

[Further reactions]
D-Ribose 5-phosphate => 5-Phospho-alpha-D-ribose 1-diphosphate. ATP + D-Ribose 5-phosphate <=> AMP + 5-Phospho-alpha-D-ribose 1-diphosphate (R01049, EC 2.7.6.1). Catalysed by ribose-phosphate pyrophosphokinase: prs (CHELV3228_1427).
1-(5'-Phosphoribosyl)-5-amino-4-imidazolecarboxamide <=> 5-Amino-4-imidazolecarboxyamide. 1-(5'-Phosphoribosyl)-5-amino-4-imidazolecarboxamide + Diphosphate <=> 5-Amino-4-imidazolecarboxyamide + 5-Phospho-alpha-D-ribose 1-diphosphate (R04378, EC 2.4.2.7). Catalysed by adenine phosphoribosyltransferase: apt (CHELV3228_1247).
dAMP <=> dADP. ATP + dAMP <=> ADP + dADP (R01547, EC 2.7.4.3). Catalysed by adenylate kinase: adk.
dAMP <=> Deoxyadenosine. dAMP + H2O <=> Deoxyadenosine + Orthophosphate (R02088, EC 3.1.3.5). Catalysed by 5'/3'-nucleotidase: surE.
AMP <=> Adenine. AMP + Diphosphate <=> Adenine + 5-Phospho-alpha-D-ribose 1-diphosphate (R00190, EC 2.4.2.7). Catalysed by adenine phosphoribosyltransferase: apt.
Adenosine <=> Adenine. Adenosine + Orthophosphate <=> Adenine + alpha-D-Ribose 1-phosphate (R01561, EC 2.4.2.1). Catalysed by purine-nucleoside/S-methyl-5'-thioadenosine phosphorylase / adenosine deaminase: CHELV3228_0780.
Xanthine => Xanthosine 5'-phosphate. Xanthosine 5'-phosphate + Diphosphate <=> Xanthine + 5-Phospho-alpha-D-ribose 1-diphosphate (R02142, EC 2.4.2.22). Catalysed by xanthine phosphoribosyltransferase: CHELV3228_0367.
Xanthosine 5'-phosphate => Xanthosine. Xanthosine 5'-phosphate + H2O <=> Xanthosine + Orthophosphate (R02719, EC 3.1.3.5). Catalysed by 5'/3'-nucleotidase: surE.
ADP => P1,P4-Bis(5'-adenosyl)tetraphosphate. ADP + ATP <=> Orthophosphate + P1,P4-Bis(5'-adenosyl)tetraphosphate (R00126, EC 2.7.7.53). Catalysed by ATP adenylyltransferase: CHELV3228_0456.
Guanine => GMP. GMP + Diphosphate <=> Guanine + 5-Phospho-alpha-D-ribose 1-diphosphate (R01229, EC 2.4.2.22). Catalysed by xanthine phosphoribosyltransferase: CHELV3228_0367.
dGTP => dGMP. dGTP + H2O <=> dGMP + Diphosphate (R01855, EC 3.6.1.-). Catalysed by XTP/dITP diphosphohydrolase: CHELV3228_0371.
dGMP <=> Deoxyguanosine. dGMP + H2O <=> Deoxyguanosine + Orthophosphate (R01968, EC 3.1.3.5). Catalysed by 5'/3'-nucleotidase: surE.
dGMP <=> dGDP. ATP + dGMP <=> ADP + dGDP (R02090, EC 2.7.4.8). Catalysed by guanylate kinase: gmk.
N6-Succino-2-amino-2'-deoxyadenylate => dZMP. N6-Succino-2-amino-2'-deoxyadenylate <=> dZMP + Fumarate (R12851, EC 4.3.2.2). Catalysed by adenylosuccinate lyase: purB.
dZMP => dZDP. dZMP + ATP <=> dZDP + ADP (R12852, EC 2.7.4.8). Catalysed by guanylate kinase: gmk.
dZDP => dZTP. dZDP + ATP <=> dZTP + ADP (R12853, EC 2.7.4.6). Catalysed by nucleoside-diphosphate kinase: ndk.
GTP => Guanosine 3'-diphosphate 5'-triphosphate. ATP + GTP <=> AMP + Guanosine 3'-diphosphate 5'-triphosphate (R00429, EC 2.7.6.5). Catalysed by GTP diphosphokinase / guanosine-3',5'-bis(diphosphate) 3'-diphosphatase: spoT (CHELV3228_0500); GTP pyrophosphokinase: CHELV3228_0118.
Guanosine 3'-diphosphate 5'-triphosphate <=> Guanosine 3',5'-bis(diphosphate). Guanosine 3'-diphosphate 5'-triphosphate + H2O <=> Guanosine 3',5'-bis(diphosphate) + Orthophosphate (R03409, EC 3.6.1.11, 3.6.1.40). Catalysed by exopolyphosphatase / guanosine-5'-triphosphate,3'-diphosphate pyrophosphatase: gppA (CHELV3228_1111), CHELV3228_0769.
Guanosine 3',5'-bis(diphosphate) <=> GDP. Guanosine 3',5'-bis(diphosphate) + H2O <=> GDP + Diphosphate (R00336, EC 3.1.7.2). Catalysed by GTP diphosphokinase / guanosine-3',5'-bis(diphosphate) 3'-diphosphatase: spoT.
IDP <=> ITP. ATP + IDP <=> ADP + ITP (R00722, EC 2.7.4.6). Catalysed by nucleoside-diphosphate kinase: ndk.
ITP => IMP. ITP + H2O <=> IMP + Diphosphate (R00720, EC 3.6.1.66). Catalysed by XTP/dITP diphosphohydrolase: CHELV3228_0371.
alpha-D-Ribose 1-phosphate <=> D-Ribose 5-phosphate (R01057, EC 5.4.2.2). Catalysed by phosphomannomutase / phosphoglucomutase: CHELV3228_0157.
XTP => Xanthosine 5'-phosphate. XTP + H2O <=> Xanthosine 5'-phosphate + Diphosphate (R02720, EC 3.6.1.66). Catalysed by XTP/dITP diphosphohydrolase: CHELV3228_0371.
dIDP <=> dITP. ATP + dIDP <=> ADP + dITP (R03530, EC 2.7.4.6). Catalysed by nucleoside-diphosphate kinase: ndk.
dITP => 2'-Deoxyinosine 5'-phosphate. dITP + H2O <=> 2'-Deoxyinosine 5'-phosphate + Diphosphate (R03531, EC 3.6.1.66). Catalysed by XTP/dITP diphosphohydrolase: CHELV3228_0371.
3'-AMP => Adenosine. 3'-AMP + H2O <=> Adenosine + Orthophosphate (R01562, EC 3.1.3.6). Catalysed by 5'/3'-nucleotidase: surE.
Guanosine 3'-phosphate => Guanosine. Guanosine 3'-phosphate + H2O <=> Guanosine + Orthophosphate (R02148, EC 3.1.3.6). Catalysed by 5'/3'-nucleotidase: surE.
Sulfate => Adenylyl sulfate. ATP + Sulfate <=> Diphosphate + Adenylyl sulfate (R00529, EC 2.7.7.4). Catalysed by sulfate adenylyltransferase: sat (CHELV3228_1537).
Adenylyl sulfate => P1,P4-Bis(5'-adenosyl)tetraphosphate. Adenylyl sulfate + ATP <=> Sulfate + P1,P4-Bis(5'-adenosyl)tetraphosphate (R01618, EC 2.7.7.53). Catalysed by ATP adenylyltransferase: CHELV3228_0456.

Name of this pathway: Purine metabolism - Campylobacter helveticus
KEGG pathway chv00230
Class: Metabolism > Nucleotide metabolism

[Modules complete in this genome]
Adenine ribonucleotide biosynthesis, IMP => ADP,ATP (M00049)
Guanine ribonucleotide biosynthesis, IMP => GDP,GTP (M00050)
Deoxyribonucleotide biosynthesis, ADP/GDP/CDP/UDP => dATP/dGTP/dCTP/dUTP (M00053)
PRPP biosynthesis, ribose-5P => PRPP (M00005)
